Organism: Homo sapiens
Evidence: text mining, prediction, high-throughput screens or automatic expansion of pathway diagrams; not curated as such by hand

Text-mined or predicted regulation:
1. Transcription factors without a cited paper, each regulates transcription of [this gene product]: MEF2A, SPI1 [ENCODE-distal]

Intercellular roles and location: intracellular, plasma membrane

Target: CAPNS2
Identifier: Q96L46
Protein name: Calpain small subunit 2